A KEGG organism pathway
Organism: Halorubrum lacusprofundi (Prokaryotes > Archaea > Methanobacteriota > Halorubrum)
Derived from the reference map by orthology, which does not show that the pathway is active here.

Genes:
- Hlac_1327: Transcription factor TFIIB cyclin-related [K03124]
- Hlac_0072: Transcription factor TFIIB cyclin-related [K03124]
- Hlac_1495: Transcription factor TFIIB cyclin-related [K03124]
- Hlac_1513: Zinc finger TFIIB-type domain protein [K03124]
- Hlac_2880: Zinc finger TFIIB-type domain protein [K03124]
- Hlac_0601: Transcription factor TFIIB cyclin-related [K03124]
- Hlac_0309: Transcription factor TFIIB cyclin-related [K03124]
- Hlac_3140: Zinc finger TFIIB-type domain protein [K03124]
- Hlac_3420: Transcription factor TFIIB cyclin-related [K03124]
- Hlac_2629: TATA-box binding family protein [K03120]
- Hlac_3287: TATA-box binding family protein [K03120]
- Hlac_1523: TATA-box binding family protein [K03120]
- Hlac_3413: TATA-box binding family protein [K03120]
- Hlac_2818: TATA-box binding family protein [K03120]
- Hlac_1708: Transcription factor TFIIE, alpha subunit [K03136]
- Hlac_1535: type III restriction protein res subunit [K10843; EC 5.6.2.4]
- Hlac_0816: helicase c2 [K10844; EC 5.6.2.3]
- Hlac_2627: DEAD_2 domain protein [K10844; EC 5.6.2.3]

Name of this pathway: Basal transcription factors - Halorubrum lacusprofundi
KEGG pathway hla03022
Class: Genetic Information Processing > Transcription
